Organism: Malus domestica

Inferred computationally, by protein orthology, from the curated rice pathway; names of forms and residue numbers follow that pathway's proteins.

Steps (the source gives no order):

(1) isochorismate synthase, plastid stroma
CRSM => isochorismate
Location: plastid stroma
Enzyme or catalyst: MD06G0155200, isochorismate synthase activity (EC 5.4.4.2)
Where:
  CRSM = chorismic acid
  isochorismate = isochorismic acid

(2) Phenylalanine ammonia-lyase
L-Phe => NH3 + trans-cinnamate
Location: cytosol
Enzyme or catalyst: Homologues of phenylalanine ammonia-lyase (LOC_OS04G43760.1), phenylalanine ammonia-lyase activity (EC 4.3.1.24)
Where:
  L-Phe = L-phenylalanine zwitterion
  trans-cinnamate = trans-cinnamic acid
  Homologues of phenylalanine ammonia-lyase (LOC_OS04G43760.1) = any of MD03G0101000, LOC103430265, LOC103419282, LOC103450046, LOC103440652
Follows, from another pathway: aromatic amino acid transferase
Leads on, in another pathway, to: Trans-cinnamate 4-monooxygenase

Genes (6): LOC103419282, LOC103430265, LOC103440652, LOC103450046, MD03G0101000, MD06G0155200

These steps make up the pathway: Salicylate biosynthesis
Plant Reactome R-MDO-1119261; GO: salicylic acid biosynthetic process (GO:0009697)

Parent pathway: Secondary metabolism